Organism: Acer truncatum
Source: MapMan bin assignment (PLAZA 5.0)

Genes assigned to this bin (1):
- Atru.chr5.2582

MapMan bin: Solute transport > carrier-mediated transport > IT superfamily > proton:sodium cation antiporter (NHD)
Identifier: 24.2.7.3
Parent bin: Solute transport > carrier-mediated transport > IT superfamily
